Urea cycle in Arenimonas composti TR7-09 = DSM 18010

Class: Nitrogen metabolism. Proteins placed by automatic annotation (unreviewed entries).

Sub-pathway: L-ornithine and urea from L-arginine
Step 1 of 1: arginase (EC 3.5.3.1). Genes: P873_07770 (A0A091BFB6)
  L-arginine + H2O = urea + L-ornithine [RHEA:20569]
